Lysine degradation - Brachybacterium sp. SGAir0954
KEGG pathway brr00310
Organism: Brachybacterium sp. SGAir0954 (Prokaryotes > Bacteria > Actinomycetota > Brachybacterium)
Projected from a reference pathway through KEGG orthologs, so not all of it need apply to this organism.
Class: Metabolism > Amino acid metabolism

Reactions
* 5-Oxopentanoate <=> Glutarate. 5-Oxopentanoate + NAD+ + H2O <=> Glutarate + NADH + H+ (R02401, EC 1.2.1.20). Catalysed by succinate-semialdehyde dehydrogenase / glutarate-semialdehyde dehydrogenase: C1N80_01165.
* Glutaryl-CoA => Crotonoyl-CoA. Glutaryl-CoA + Electron-transferring flavoprotein <=> Crotonoyl-CoA + Reduced electron-transferring flavoprotein + CO2 (R02488, EC 1.3.8.6). Catalysed by glutaryl-CoA dehydrogenase: C1N80_01935.
* Acetoacetyl-CoA => Acetyl-CoA. 2 Acetyl-CoA <=> CoA + Acetoacetyl-CoA (R00238, EC 2.3.1.9). Catalysed by acetyl-CoA C-acetyltransferase: C1N80_01940, C1N80_07250.
* Enzyme N6-(dihydrolipoyl)lysine => Enzyme N6-(lipoyl)lysine. Enzyme N6-(dihydrolipoyl)lysine + NAD+ <=> Enzyme N6-(lipoyl)lysine + NADH + H+ (R07618, EC 1.8.1.4). Catalysed by dihydrolipoyl dehydrogenase: lpdA (C1N80_10740).
* 4-Trimethylammoniobutanal => 4-Trimethylammoniobutanoate. 4-Trimethylammoniobutanal + NAD+ + H2O <=> 4-Trimethylammoniobutanoate + NADH + H+ (R03283, EC 1.2.1.3). Catalysed by aldehyde dehydrogenase (NAD+): C1N80_03915.
